A KEGG organism pathway
Organism: Eikenella corrodens (Prokaryotes > Bacteria > Betaproteobacteria > Eikenella)
Derived from the reference map by orthology, which does not show that the pathway is active here.

## Reaction sequence 1
(1) D-Fructose 6-phosphate => D-Glucosamine 6-phosphate. L-Glutamine + D-Fructose 6-phosphate <=> L-Glutamate + D-Glucosamine 6-phosphate (R00768, EC 2.6.1.16). Catalysed by glutamine---fructose-6-phosphate transaminase (isomerizing): glmS (SAMEA4412678_1729).
(2) D-Glucosamine 6-phosphate <=> alpha-D-Glucosamine 1-phosphate. alpha-D-Glucosamine 1-phosphate <=> D-Glucosamine 6-phosphate (R02060, EC 5.4.2.10). Catalysed by phosphoglucosamine mutase: glmM (SAMEA4412678_1544).
(3) alpha-D-Glucosamine 1-phosphate => N-Acetyl-alpha-D-glucosamine 1-phosphate. Acetyl-CoA + alpha-D-Glucosamine 1-phosphate <=> CoA + N-Acetyl-alpha-D-glucosamine 1-phosphate (R05332, EC 2.3.1.157). Catalysed by bifunctional UDP-N-acetylglucosamine pyrophosphorylase / glucosamine-1-phosphate N-acetyltransferase: glmU (SAMEA4412678_1485).
(4) N-Acetyl-alpha-D-glucosamine 1-phosphate => UDP-N-acetyl-alpha-D-glucosamine. UTP + N-Acetyl-alpha-D-glucosamine 1-phosphate <=> Diphosphate + UDP-N-acetyl-alpha-D-glucosamine (R00416, EC 2.7.7.23). Catalysed by bifunctional UDP-N-acetylglucosamine pyrophosphorylase / glucosamine-1-phosphate N-acetyltransferase: glmU.
(5) UDP-N-acetyl-alpha-D-glucosamine => UDP-N-acetyl-3-(1-carboxyvinyl)-D-glucosamine. Phosphoenolpyruvate + UDP-N-acetyl-alpha-D-glucosamine <=> UDP-N-acetyl-3-(1-carboxyvinyl)-D-glucosamine + Orthophosphate (R00660, EC 2.5.1.7). Catalysed by UDP-N-acetylglucosamine 1-carboxyvinyltransferase: murA (SAMEA4412678_0195).
(6) UDP-N-acetyl-3-(1-carboxyvinyl)-D-glucosamine => UDP-N-acetylmuramate. UDP-N-acetylmuramate + NAD+ <=> UDP-N-acetyl-3-(1-carboxyvinyl)-D-glucosamine + NADH + H+ (R03191, EC 1.3.1.98). Catalysed by UDP-N-acetylmuramate dehydrogenase: murB (SAMEA4412678_1274). Alternatively: UDP-N-acetylmuramate + NADP+ <=> UDP-N-acetyl-3-(1-carboxyvinyl)-D-glucosamine + NADPH + H+ (R03192, EC 1.3.1.98). Catalysed by UDP-N-acetylmuramate dehydrogenase: murB.

## Reaction sequence 2 (genes listed for only part of it)
(1) 1,6-Anhydro-N-acetyl-beta-muramate => N-Acetylmuramic acid 6-phosphate. ATP + 1,6-Anhydro-N-acetyl-beta-muramate + H2O <=> ADP + N-Acetylmuramic acid 6-phosphate (R12755, EC 2.7.1.170). Catalysed by anhydro-N-acetylmuramic acid kinase: anmK (SAMEA4412678_0128).
(2) N-Acetylmuramic acid 6-phosphate => N-Acetylmuramate. N-Acetylmuramic acid 6-phosphate + H2O <=> N-Acetylmuramate + Orthophosphate (R11785, EC 3.1.3.105). Catalysed by N-acetyl-D-muramate 6-phosphate phosphatase: gph_3 (SAMEA4412678_2051).
(3) N-Acetylmuramate => N-Acetylmuramic acid alpha-1-phosphate. N-Acetylmuramate + ATP <=> N-Acetylmuramic acid alpha-1-phosphate + ADP (R11024, EC 2.7.1.221). Catalysed by N-acetylmuramate 1-kinase: SAMEA4412678_1666.
(4) N-Acetylmuramic acid alpha-1-phosphate => UDP-N-acetylmuramate. Reaction R11025. No gene is listed for this step.

## Reaction sequence 3 (genes listed for only part of it)
(1) alpha-D-Glucose => alpha-D-Glucose 6-phosphate. Reaction R01786 or R02189. No gene is listed for this step.
(2) alpha-D-Glucose 6-phosphate <=> D-Glucose 1-phosphate. D-Glucose 1-phosphate <=> alpha-D-Glucose 6-phosphate (R00959, EC 5.4.2.2). Catalysed by phosphomannomutase / phosphoglucomutase: algC (SAMEA4412678_0080).
(3) D-Glucose 1-phosphate <=> UDP-glucose. UTP + D-Glucose 1-phosphate <=> Diphosphate + UDP-glucose (R00289, EC 2.7.7.9). Catalysed by UTP--glucose-1-phosphate uridylyltransferase: gtaB (SAMEA4412678_0998).

## Further reactions
- D-Mannose 6-phosphate <=> D-Mannose 1-phosphate (R01818, EC 5.4.2.8). Catalysed by phosphomannomutase / phosphoglucomutase: algC.
- UDP-glucose <=> UDP-alpha-D-galactose (R00291, EC 5.1.3.2). Catalysed by UDP-glucose 4-epimerase: galE (SAMEA4412678_1400).
- N-Acetyl-D-glucosamine => N-Acetyl-alpha-D-glucosamine 1-phosphate. N-Acetyl-D-glucosamine + ATP <=> N-Acetyl-alpha-D-glucosamine 1-phosphate + ADP (R08968, EC 2.7.1.162, 2.7.1.-). Catalysed by N-acetylmuramate 1-kinase: SAMEA4412678_1666.
- Chitobiose => N-Acetyl-D-glucosamine. Chitobiose + H2O <=> 2 N-Acetyl-D-glucosamine (R00022, EC 3.2.1.52). Catalysed by beta-N-acetylhexosaminidase: nagZ (SAMEA4412678_1708).
- alpha-D-Glucose 6-phosphate <=> beta-D-Fructose 6-phosphate (R02740, EC 5.3.1.9). Catalysed by glucose-6-phosphate isomerase: pgi (SAMEA4412678_0850).
- alpha-D-Glucose 6-phosphate <=> D-Fructose 6-phosphate (R13199, EC 5.3.1.9). Catalysed by glucose-6-phosphate isomerase: pgi.
- D-Mannose => D-Mannose 6-phosphate. Protein N(pi)-phospho-L-histidine + D-Mannose <=> Protein histidine + D-Mannose 6-phosphate (R02630, EC 2.7.1.191). Catalysed by mannose PTS system EIIA component: manX (SAMEA4412678_0347).
- D-Fructose => D-Fructose 6-phosphate. ATP + D-Fructose <=> ADP + D-Fructose 6-phosphate (R00760, EC 2.7.1.4). Catalysed by fructokinase: iolC (SAMEA4412678_0173).

## Other genes on the map
- capD (SAMEA4412678_0519): UDP-glucose 4-epimerase [K15894; EC 4.2.1.115]
- neuA (SAMEA4412678_0511): N-acylneuraminate cytidylyltransferase [K15899; EC 2.7.7.81]

This pathway is Amino sugar and nucleotide sugar metabolism - Eikenella corrodens.
KEGG pathway ecor00520
Class: Metabolism > Glycan biosynthesis and metabolism

## Modules complete in this genome
- UDP-GlcNAc biosynthesis, prokaryotes, Fru-6P => UDP-GlcNAc (M00909)
- UDP-MurNAc biosynthesis, Fru-6P => UDP-MurNAc (M00995)
